Styrene degradation - Mycolicibacterium grossiae
KEGG pathway mgro00643
Organism: Mycolicibacterium grossiae (Prokaryotes > Bacteria > Actinomycetota > Mycolicibacterium)
Derived from the reference map by orthology, which does not show that the pathway is active here.
Class: Metabolism > Xenobiotics biodegradation and metabolism

Reactions
Homogentisate => 4-Maleylacetoacetate. Homogentisate + Oxygen <=> 4-Maleylacetoacetate (R02519, EC 1.13.11.5). Catalysed by homogentisate 1,2-dioxygenase: FZ046_14565.
Acrylamide => Acrylic acid. Acrylic acid + Ammonia <=> Acrylamide + H2O (R05551, EC 3.5.1.4). Catalysed by amidase: FZ046_06595, FZ046_07610, FZ046_16280, FZ046_20520, FZ046_23030, FZ046_25570.
2-Phenylacetamide => Phenylacetic acid. 2-Phenylacetamide + H2O <=> Phenylacetic acid + Ammonia (R02540, EC 3.5.1.4). Catalysed by amidase: FZ046_06595, FZ046_07610, FZ046_16280, FZ046_20520, FZ046_23030, FZ046_25570.

Compounds on the reference map, across all species
Fumarate; Acetoacetate; (S)-Lactate; Acrylic acid; Homogentisate; 2-Hydroxy-2,4-pentadienoate; Phenylacetaldehyde; Lactoyl-CoA; Propenoyl-CoA; 4-Maleylacetoacetate; 4-Fumarylacetoacetate; Acrylamide; Acrylonitrile; 2-Phenylacetamide; 3-Hydroxyphenylacetate; 2-Hydroxyphenylacetate; Styrene; Styrene-cis-2,3-dihydrodiol; 3-Vinylcatechol; Phenylacetic acid; 2-Hydroxy-6-oxoocta-2,4,7-trienoate; Phenylacetonitrile; (Z)-Phenylacetaldehyde oxime; (S)-2-Phenyloxirane

Related pathways
Citrate cycle (TCA cycle); Phenylalanine metabolism; Benzoate degradation; Pyruvate metabolism; Propanoate metabolism
